Pentose phosphate pathway in Herbinix hemicellulosilytica

Class: Carbohydrate degradation. Proteins placed by automatic annotation (unreviewed entries).

Sub-pathway: D-ribose 5-phosphate from D-ribulose 5-phosphate (non-oxidative stage)
Step 1 of 1: ribose-5-phosphate isomerase (EC 5.3.1.6). Genes: rpiA (HHT355_1584, A0A0H5SI70)
  aldehydo-D-ribose 5-phosphate = D-ribulose 5-phosphate [RHEA:14657]

Sub-pathway: D-glyceraldehyde 3-phosphate and beta-D-fructose 6-phosphate from D-ribose 5-phosphate and D-xylulose 5-phosphate (non-oxidative stage)
Step 2 of 3: transaldolase (EC 2.2.1.2). Genes: tal (HHT355_0092, A0A0H5SD83)
  D-sedoheptulose 7-phosphate + D-glyceraldehyde 3-phosphate = D-erythrose 4-phosphate + beta-D-fructose 6-phosphate [RHEA:17053]

Sub-pathway: D-ribulose 5-phosphate from D-glucose 6-phosphate (oxidative stage)
Step 1 of 3: glucose-6-phosphate dehydrogenase (NADP(+)) (EC 1.1.1.49); glucose-6-phosphate dehydrogenase [NAD(P)(+)] (EC 1.1.1.363). Genes: zwf (HHT355_1001, A0A0H5SFH5)
  D-glucose 6-phosphate + NADP(+) = 6-phospho-D-glucono-1,5-lactone + NADPH + H(+) [RHEA:15841]
Step 3 of 3: phosphogluconate dehydrogenase (NADP(+)-dependent, decarboxylating) (EC 1.1.1.44). Genes: yqjI (HHT355_1000, A0A0H5SV53)
  6-phospho-D-gluconate + NADP(+) = D-ribulose 5-phosphate + CO2 + NADPH [RHEA:10116]
